Oxalate degradation in Skermanella aerolata

Class: Metabolic intermediate degradation. Proteins placed by automatic annotation (unreviewed entries).

Sub-pathway: CO(2) and formate from oxalate
Step 1 of 2: formyl-CoA transferase (EC 2.8.3.16). Genes: frc (SAE02_57700, A0A512DYW3)
  formyl-CoA + oxalate = oxalyl-CoA + formate [RHEA:16545]
